# Protein biosynthesis > mRNA quality control > NMD Nonsense-Mediated Decay > co-effector protein (UPF2)

Organism: Cardamine hirsuta
Source: MapMan bin assignment (PLAZA 5.0)

Genes assigned to this bin (1):
- CARHR134000

Identifier: 17.3.2.4
Parent bin: Protein biosynthesis > mRNA quality control > NMD Nonsense-Mediated Decay
